# augustus_masked-scaffold03365-abinit-gene-0.4 targets (part 2 of 2)

Organism: Castanea mollissima
Source: PlantRegMap

Genes with the motif in their promoter, continued:
g58866, g34701, g28362, g68423, g57273, g11497, g35009, maker-scaffold02285-augustus-gene-0.26, maker-scaffold05268-snap-gene-0.8, maker-scaffold03081-snap-gene-0.18, g43063, g58150, augustus_masked-scaffold00963-abinit-gene-0.12, maker-scaffold35519-snap-gene-0.2, maker-scaffold03498-augustus-gene-0.29, g9203, maker-scaffold14955-augustus-gene-0.5, g33827, maker-scaffold07642-augustus-gene-0.8, maker-scaffold25760-augustus-gene-0.2, g27787, g78727, maker-scaffold30050-augustus-gene-0.2, g5416, g24108,
maker-scaffold04947-augustus-gene-0.13, g53730, g14947, g2997, g17606, g44492, maker-scaffold20726-augustus-gene-0.5, augustus_masked-scaffold03265-abinit-gene-0.8, g44696, g60316, snap_masked-scaffold19599-abinit-gene-0.1, g29059, maker-scaffold01302-augustus-gene-0.35, g74199, maker-scaffold05309-augustus-gene-0.16, maker-scaffold00138-augustus-gene-0.39, maker-scaffold07912-augustus-gene-0.13, g58821, g39427, maker-scaffold05763-snap-gene-0.13, maker-scaffold07629-snap-gene-0.5, g9576, maker-scaffold00005-snap-gene-2.48, g42155, maker-scaffold08811-augustus-gene-0.7,
g38031, g27918, snap_masked-scaffold05514-abinit-gene-0.22, maker-scaffold01012-snap-gene-0.35, g58267, maker-scaffold03942-augustus-gene-0.12, maker-scaffold00278-snap-gene-0.40, snap_masked-scaffold08772-abinit-gene-0.2, maker-scaffold01436-augustus-gene-0.28, g59841, g61785, maker-scaffold03831-snap-gene-0.19, g63345, maker-scaffold00856-augustus-gene-0.32, maker-scaffold02659-snap-gene-0.28, g20323, augustus_masked-scaffold04241-abinit-gene-0.6, maker-scaffold05396-augustus-gene-0.18, maker-scaffold21407-snap-gene-0.2, g25194, g22756, g48593, augustus_masked-scaffold12078-abinit-gene-0.0, maker-scaffold03053-snap-gene-0.13, g46509,
g27335, augustus_masked-scaffold05393-abinit-gene-0.0, g22364, augustus_masked-scaffold02468-abinit-gene-0.3, g40395, maker-scaffold13007-augustus-gene-0.7, g1492, augustus_masked-scaffold01135-abinit-gene-0.0, g66402, g681, g34715, g27068, g4829, g57594, g15908, g30679, g65862, maker-scaffold10731-augustus-gene-0.10, g8586, g35623, snap_masked-scaffold07552-abinit-gene-0.6, g12557, g38344, g63383, maker-scaffold02889-augustus-gene-0.20,
augustus_masked-scaffold04381-abinit-gene-0.4, g14650, augustus_masked-scaffold07333-abinit-gene-0.2, maker-scaffold03775-augustus-gene-0.15, augustus_masked-scaffold20769-abinit-gene-0.0, g50795, maker-scaffold01444-snap-gene-0.26, maker-scaffold03003-augustus-gene-0.20, g43161, g16455, maker-scaffold02043-augustus-gene-0.25, g69639, augustus_masked-scaffold01133-abinit-gene-0.5, g5130, g39766, maker-scaffold15473-snap-gene-0.5, maker-scaffold16651-augustus-gene-0.9, maker-scaffold06875-snap-gene-0.18, g66145, g15184, g45126, maker-scaffold03191-snap-gene-0.20, g20985, g54317, g16194,
g47381, g53257, g9858, g72345, g42945, augustus_masked-scaffold19502-abinit-gene-0.0, g75988, g4884, maker-scaffold08407-snap-gene-0.4, g28153, augustus_masked-scaffold04937-abinit-gene-0.0, maker-scaffold00897-augustus-gene-0.31, g17582, maker-scaffold00879-augustus-gene-0.47, g39859, g40418, g58337, snap_masked-scaffold27185-abinit-gene-0.0, maker-scaffold09570-augustus-gene-0.7, g17893, g44456, maker-scaffold14796-snap-gene-0.5, maker-scaffold01689-augustus-gene-0.29, g37845, g52928,
snap_masked-scaffold08565-abinit-gene-0.6, g35718, maker-scaffold00590-augustus-gene-0.35, maker-scaffold00874-snap-gene-0.37, g39715, maker-scaffold00441-augustus-gene-0.39, maker-scaffold00097-augustus-gene-0.31, g58455, snap_masked-scaffold06515-abinit-gene-0.11, maker-scaffold00549-augustus-gene-0.34, g51696, g37617, g31614, maker-scaffold14347-snap-gene-0.10, augustus_masked-scaffold05334-abinit-gene-0.7, maker-scaffold03564-augustus-gene-0.15, g31637, augustus_masked-scaffold04062-abinit-gene-0.4, g34062, g6445, g26706, augustus_masked-scaffold18963-abinit-gene-0.1, g32477, g26454, maker-scaffold00103-snap-gene-1.35,
augustus_masked-scaffold06760-abinit-gene-0.0, g22600, g4745, maker-scaffold03327-augustus-gene-0.21, g70613, maker-scaffold08478-augustus-gene-0.8, augustus_masked-scaffold15707-abinit-gene-0.3, augustus_masked-scaffold00209-abinit-gene-0.2, maker-scaffold08092-snap-gene-0.18, g49647, maker-scaffold05039-augustus-gene-0.16, g12145, maker-scaffold03514-snap-gene-0.14, g68503, g39311, g43865, g51507, g67785, g7055, snap_masked-scaffold02772-abinit-gene-0.12, g54273, maker-scaffold00523-augustus-gene-0.26, g2096, maker-scaffold07513-augustus-gene-0.9, g3672,
g50411, g57401, maker-scaffold09308-snap-gene-0.9, augustus_masked-scaffold01861-abinit-gene-0.8, g24842, g12585, augustus_masked-scaffold31648-abinit-gene-0.1, g56521, g28912, g34972, augustus_masked-scaffold00160-abinit-gene-0.11, augustus_masked-scaffold09766-abinit-gene-0.1, maker-scaffold05703-augustus-gene-0.7, g7237, maker-scaffold01336-snap-gene-0.35, g73965, g73143, g50742, g14398, g61554, maker-scaffold10367-snap-gene-0.10, augustus_masked-scaffold04866-abinit-gene-0.0, g65272, g4652, maker-scaffold15191-snap-gene-0.4,
maker-scaffold02680-augustus-gene-0.35, maker-scaffold19921-augustus-gene-0.4, g5640, g2322, g15238, snap_masked-scaffold00963-abinit-gene-0.20, g59390, g26003, g6856, g19952, g48408, g66156, snap_masked-scaffold02558-abinit-gene-0.21, g31064, g42623, maker-scaffold03661-augustus-gene-0.24, g43408, g19335, g52073, g51172, augustus_masked-scaffold11768-abinit-gene-0.0, g51437, maker-scaffold25706-augustus-gene-0.2, g19756, g34807,
g23114, maker-scaffold30628-augustus-gene-0.0, g29307, g32839, g20482, g18233, maker-scaffold04902-augustus-gene-0.14, g15992, augustus_masked-scaffold01718-abinit-gene-0.7, g50209, augustus_masked-scaffold00184-abinit-gene-0.1, g19309, g42574, g67570, g49306, g45775, g23929, g36655, g7518, g44327, maker-scaffold02115-augustus-gene-0.17, g63633, maker-scaffold00481-snap-gene-0.26, g62830, g21357,
g69771, g53118, g47839, g68068, g46270, g46073, g12381, g8490, augustus_masked-scaffold07645-abinit-gene-0.4, g42474, g19343, g47226, augustus_masked-scaffold05555-abinit-gene-0.3, g65210, g55221, maker-scaffold09441-augustus-gene-0.6, maker-scaffold08605-augustus-gene-0.8, g19910, g21594, g46768, maker-scaffold03656-augustus-gene-0.17, g19510, g2648, g3658, g50390,
g74480, maker-scaffold13309-augustus-gene-0.9, g17032, augustus_masked-scaffold06186-abinit-gene-0.0, g5457, augustus_masked-scaffold03367-abinit-gene-0.3, g49198, g7726, augustus_masked-scaffold00327-abinit-gene-0.11, snap_masked-scaffold11610-abinit-gene-0.3, augustus_masked-scaffold02633-abinit-gene-0.0, g28927, g25856, g52403, g45441, g65846, augustus_masked-scaffold03062-abinit-gene-0.7, maker-scaffold01868-snap-gene-0.18, augustus_masked-scaffold05661-abinit-gene-0.3, g47313, g46872, maker-scaffold03395-snap-gene-0.9, g15785, g15047, g35212,
g13239, g75328, augustus_masked-scaffold00192-abinit-gene-0.5, g24202, augustus_masked-scaffold02602-abinit-gene-0.6, g36852, g28281, g34160, snap_masked-scaffold04326-abinit-gene-0.10, g75293, g27567, g2056, augustus_masked-scaffold00263-abinit-gene-1.5, g3421, g68877, g32413, g36405, g19734, maker-scaffold01040-augustus-gene-0.25, g19478, g30824, g42501, augustus_masked-scaffold06764-abinit-gene-0.1, g67181, g66155,
g74714, g38546, maker-scaffold12741-augustus-gene-0.8, maker-scaffold04851-augustus-gene-0.19, maker-scaffold02207-snap-gene-0.28, maker-scaffold20298-augustus-gene-0.4, g4156, maker-scaffold01789-snap-gene-0.36, maker-scaffold02658-augustus-gene-0.24, augustus_masked-scaffold06919-abinit-gene-0.1, g6974, augustus_masked-scaffold27697-abinit-gene-0.1, g47154, g33829, augustus_masked-scaffold01408-abinit-gene-0.9, g19081, g43764, snap_masked-scaffold32676-abinit-gene-0.1, g28296, g9640, g26074, maker-scaffold06104-augustus-gene-0.15, g25960, g15060, g13637,
g8450, g15302, g59105, g34063, augustus_masked-scaffold11134-abinit-gene-0.3, augustus_masked-scaffold09460-abinit-gene-0.3, g17379, maker-scaffold14160-augustus-gene-0.4, g50416, g69721, maker-scaffold00299-augustus-gene-0.33, g28799, g42546, g37470, maker-scaffold12765-augustus-gene-0.11, augustus_masked-scaffold11688-abinit-gene-0.0, g73522, maker-scaffold09065-snap-gene-0.8, g62422, g52592, g40711, g50832, augustus_masked-scaffold01220-abinit-gene-0.7, maker-scaffold00137-augustus-gene-0.27, g12826,
maker-scaffold10656-snap-gene-0.7, g53828, g8691, g7040, g30938, g32248, g5205, g57066, g72756, g59286, g65160, g47746, augustus_masked-scaffold22369-abinit-gene-0.1, g11626, snap_masked-scaffold00124-abinit-gene-1.17, g6849, g25031, g10276, maker-scaffold12796-snap-gene-0.5, snap_masked-scaffold06139-abinit-gene-0.5, maker-scaffold01180-augustus-gene-0.32, maker-scaffold08416-snap-gene-0.10, g58311, g36034, g11560,
augustus_masked-scaffold01132-abinit-gene-0.6, g55761, g56453, g6364, g47511, g24942, maker-scaffold07756-augustus-gene-0.9, g80083, g53532, g76736, g47268, g27045, maker-scaffold11797-augustus-gene-0.7, g8897, g12908, g38590, maker-scaffold06208-augustus-gene-0.15, snap_masked-scaffold37748-abinit-gene-0.1, maker-scaffold06758-snap-gene-0.13, g48167, g47598, g44328, g26727, g45992, g7440,
g49079, g57168, maker-scaffold00729-snap-gene-0.48, g55167, g43435, g17991, g30590, maker-scaffold07602-snap-gene-0.10, g39157, augustus_masked-scaffold00930-abinit-gene-0.13, g70505, maker-scaffold01861-snap-gene-0.35, g50445, maker-scaffold02418-snap-gene-0.25, g3249, g22535, g71126, augustus_masked-scaffold37870-abinit-gene-0.0, g3890, augustus_masked-scaffold26912-abinit-gene-0.0, g8779, g5485, maker-scaffold00214-snap-gene-1.30, g11063, augustus_masked-scaffold05623-abinit-gene-0.0,
g54585, maker-scaffold23412-augustus-gene-0.0, g6761, g36894, augustus_masked-scaffold10284-abinit-gene-0.3, maker-scaffold07279-augustus-gene-0.13, g64814, maker-scaffold02477-snap-gene-0.18, g12448, maker-scaffold00639-augustus-gene-0.46, g70012, g10900, augustus_masked-scaffold01807-abinit-gene-0.6, g16725, g37594, g21008, g17381, g26162, g44733, g17633, g29076, g59695, augustus_masked-scaffold04289-abinit-gene-0.5, g73872, g40253,
snap_masked-scaffold03636-abinit-gene-0.19, g34009, g52993, snap_masked-scaffold10975-abinit-gene-0.4, g20312, g23225, g4281, g56011, maker-scaffold17361-snap-gene-0.6, maker-scaffold31574-snap-gene-0.3, augustus_masked-scaffold01872-abinit-gene-0.3, g25644, maker-scaffold01799-augustus-gene-0.30, maker-scaffold03214-snap-gene-0.19, g47711, maker-scaffold00287-augustus-gene-1.25, maker-scaffold09579-augustus-gene-0.7, g26198, augustus_masked-scaffold19996-abinit-gene-0.0, maker-scaffold00801-augustus-gene-0.45, maker-scaffold28341-snap-gene-0.4, augustus_masked-scaffold08062-abinit-gene-0.1, g50938, g14494, g10085,
g43618, g51713, g19703, g37442, g64633, g39251, g48340, maker-scaffold10841-augustus-gene-0.4, augustus_masked-scaffold02568-abinit-gene-0.3, g68999, g34886, g35576, maker-scaffold07069-snap-gene-0.14, maker-scaffold03786-snap-gene-0.18, g25187, maker-scaffold00390-snap-gene-1.17, augustus_masked-scaffold00281-abinit-gene-0.10, g64891, maker-scaffold08508-snap-gene-0.9, g73156, g79086, g5757, maker-scaffold03016-augustus-gene-0.17, g46759, g68014,
g24221, g73871, maker-scaffold20324-snap-gene-0.3, maker-scaffold02878-augustus-gene-0.29, g23388, maker-scaffold15113-augustus-gene-0.5, g16126, maker-scaffold03630-augustus-gene-0.11, g11557, g67723, g22027, maker-scaffold11251-snap-gene-0.9, g8198, g46281, g63870, maker-scaffold02628-augustus-gene-0.24, g4942, g73534, maker-scaffold01816-snap-gene-0.21, g67039, g11751, maker-scaffold08480-snap-gene-0.2, augustus_masked-scaffold02105-abinit-gene-0.8, g13006, g55332,
g71698, g39864, g34468, maker-scaffold07318-augustus-gene-0.5, g18853, augustus_masked-scaffold00980-abinit-gene-0.8, g20502, maker-scaffold06006-augustus-gene-0.7, g64845, g51278, augustus_masked-scaffold08810-abinit-gene-0.0, g65603, maker-scaffold07965-snap-gene-0.5, snap_masked-scaffold02633-abinit-gene-0.25, g44375, g48394, g71737, g50053, snap_masked-scaffold02326-abinit-gene-0.9, g35923, g8203, g45746, snap_masked-scaffold22727-abinit-gene-0.2, g45707, maker-scaffold06358-snap-gene-0.19,
g34024, g59909, maker-scaffold13527-snap-gene-0.8, g35817, maker-scaffold00553-augustus-gene-0.44, maker-scaffold00204-snap-gene-1.21, g3369, g72484, g52324, g34060, maker-scaffold02597-augustus-gene-0.28, g62772, g36690, maker-scaffold03809-augustus-gene-0.15, maker-scaffold03088-augustus-gene-0.16, maker-scaffold02361-augustus-gene-0.13, g52531, maker-scaffold08342-snap-gene-0.3, maker-scaffold01311-snap-gene-0.30, maker-scaffold06178-snap-gene-0.14, g74465, g28769, g14868, augustus_masked-scaffold04456-abinit-gene-0.3, g74484,
maker-scaffold06588-augustus-gene-0.10, g7235, maker-scaffold01688-augustus-gene-0.32, g8057, g33027, augustus_masked-scaffold03286-abinit-gene-0.7, g13026, maker-scaffold20706-snap-gene-0.6, g49171, augustus_masked-scaffold16572-abinit-gene-0.2, maker-scaffold02999-augustus-gene-0.25, maker-scaffold06228-augustus-gene-0.6, g23019, snap_masked-scaffold01253-abinit-gene-0.15, g50043, g43305, snap_masked-scaffold00425-abinit-gene-0.36, g32707, g157, maker-scaffold22101-snap-gene-0.3, g80212, maker-scaffold13113-snap-gene-0.12, g69211, maker-scaffold04326-snap-gene-0.14, maker-scaffold17573-snap-gene-0.8,
g47488, g32154, g10429, g57934, g13580, g68217, g39146, g39084, g11928, maker-scaffold10863-augustus-gene-0.5, g53731, maker-scaffold00683-snap-gene-0.44, maker-scaffold00922-snap-gene-0.47, maker-scaffold05276-augustus-gene-0.12, g5890, g43055, g79983, g20938, g47864, g38681, maker-scaffold01194-augustus-gene-0.40, g72032, maker-scaffold05367-augustus-gene-0.13, g32571, snap_masked-scaffold01330-abinit-gene-0.18,
g48080, g21513, maker-scaffold01627-snap-gene-0.43, augustus_masked-scaffold01658-abinit-gene-0.7, maker-scaffold00491-snap-gene-1.13, g53960, augustus_masked-scaffold00022-abinit-gene-1.5, g20143
